Organism: Nitrososphaera viennensis EN76, genome GCF_000698785.1 (Nitrososphaerota); 18 of 24 orthologous groups of one pathway present.

- CysG, Uroporphyrinogen-III C-methyltransferase (COG0007; EC 2.1.1.107): NVIE_RS13265 (WP_075056210.1, 264 aa)
- CobF, Precorrin-2 methylase (COG2243; EC 2.1.1.130): NVIE_RS09085 (WP_075054972.1, 246 aa)
- CobJ, Precorrin-3B methylase (COG1010; EC 2.1.1.131): NVIE_RS12875 (WP_075055618.1, 265 aa)
- CobM, Precorrin-4 methylase (COG2875; EC 2.1.1.133;EC 2.1.1.271): NVIE_RS09090 (WP_075054973.1, 269 aa)
- CobL, Precorrin-6B methylase 1 (COG2241; EC 2.1.1.132): NVIE_RS09925 (WP_075055109.1, 238 aa)
- CobL, Precorrin-6B methylase 2 (COG2242; EC 2.1.1.132): NVIE_RS11045 (WP_075055296.1, 192 aa)
- CobH, Precorrin-8X methylmutase CbiC/CobH (COG2082; EC 5.4.99.61): NVIE_RS14515 (WP_158435046.1, 481 aa)
- CobB, Cobyrinic acid a,c-diamide synthase (COG1797; EC 6.3.5.9;EC6.3.5.11): NVIE_RS02125 (WP_075053804.1, 464 aa)
- BtuR, ATP:corrinoid adenosyltransferase (COG2109; EC 2.5.1.17): NVIE_RS02135 (WP_075053806.1, 178 aa)
- PduO, Cob(II)alamin adenosyltransferase (COG2096; EC 2.5.1.17): NVIE_RS06790 (WP_227717515.1, 198 aa)
- CobQ, Cobyric acid synthase (COG1492; EC 6.3.5.10): NVIE_RS11655 (WP_084790802.1, 284 aa)
- CbiB, Cobalamin biosynthesis protein CobD/CbiB (COG1270; EC 6.3.1.10): NVIE_RS11650 (WP_075055405.1, 323 aa)
- CobY, GTP:adenosylcobinamide-phosphate guanylyltransferase (COG2266; EC 2.7.7.62): NVIE_RS11640 (WP_227717557.1, 203 aa)
- CobS, Cobalamin synthase CobS (adenosylcobinamide-GDP ribazoletransferase) (COG0368; EC 2.7.8.26): NVIE_RS11645 (WP_075055404.1, 251 aa)
- SirB, Sirohydrochlorin ferrochelatase (COG2138; EC 4.99.1.3): NVIE_RS14515 (WP_158435046.1, 481 aa)
- CbiG, Cobalt-precorrin 5A hydrolase (COG2073; EC 3.7.1.12): NVIE_RS02110 (WP_075053803.1, 356 aa)
- CbiD, Cobalt-precorrin-5B methyltransferase (COG1903; EC 2.1.1.195): NVIE_RS02095 (WP_227717440.1, 395 aa)
- CobT, NaMN:DMB phosphoribosyltransferase (COG2038; EC 2.4.2.21): NVIE_RS01155 (WP_075053645.1, 372 aa)
Not found in this genome: CobK (COG2099), CobN (COG1429), CobT2 (COG4547), CobU (COG2087), CbiK (COG4822), CbiZ (COG1865)

Pathway or system: Cobalamine/B12 biosynthesis.
